Glycogen biosynthesis in Nocardioides psychrotolerans

Class: Glycan biosynthesis. Proteins placed by automatic annotation (unreviewed entries).

Member: glucose-1-phosphate adenylyltransferase (EC 2.7.7.27). Genes: glgC (SAMN05216561_107118, A0A1I3HC74)
  alpha-D-glucose 1-phosphate + ATP + H(+) = ADP-alpha-D-glucose + diphosphate [RHEA:12120]
Member: maltokinase (EC 2.7.1.175). Genes: SAMN05216561_104212 (A0A1I3F3Q2)
  D-maltose + ATP = alpha-maltose 1-phosphate + ADP + H(+) [RHEA:31915]
Other members. Genes: glgB (SAMN05216561_104211, A0A1I3F3G2)
